Peptidoglycan biosynthesis in Bacillus solimangrovi

Class: Cell wall biogenesis. Proteins placed by automatic annotation (unreviewed entries).

Member: D-alanine--D-alanine ligase (EC 6.3.2.4). Genes: ddl (BFG57_00365, A0A1E5LHC9)
  2 D-alanine + ATP = D-alanyl-D-alanine + ADP + phosphate + H(+) [RHEA:11224]
Member: UDP-N-acetylmuramate dehydrogenase (EC 1.3.1.98). Genes: murB (BFG57_06015, A0A1E5LAQ1)
  UDP-N-acetyl-alpha-D-muramate + NADP(+) = UDP-N-acetyl-3-O-(1-carboxyvinyl)-alpha-D-glucosamine + NADPH + H(+) [RHEA:12248]
Member: glutamate racemase (EC 5.1.1.3). Genes: murI (BFG57_17570, A0A1E5LCY8)
  L-glutamate = D-glutamate [RHEA:12813]
Member: UDP-N-acetylmuramoyl-L-alanine--D-glutamate ligase (EC 6.3.2.9). Genes: murD (BFG57_06000, A0A1E5LAP1)
  UDP-N-acetyl-alpha-D-muramoyl-L-alanine + D-glutamate + ATP = UDP-N-acetyl-alpha-D-muramoyl-L-alanyl-D-glutamate + ADP + phosphate + H(+) [RHEA:16429]
Member: UDP-N-acetylglucosamine 1-carboxyvinyltransferase (EC 2.5.1.7). Genes: murA (BFG57_12255, A0A1E5LGU3), murA (BFG57_12465, A0A1E5LGY8)
  phosphoenolpyruvate + UDP-N-acetyl-alpha-D-glucosamine = UDP-N-acetyl-3-O-(1-carboxyvinyl)-alpha-D-glucosamine + phosphate [RHEA:18681]
Member: UDP-N-acetylmuramate--L-alanine ligase (EC 6.3.2.8). Genes: murC (BFG57_03350, A0A1E5LCI0)
  UDP-N-acetyl-alpha-D-muramate + L-alanine + ATP = UDP-N-acetyl-alpha-D-muramoyl-L-alanine + ADP + phosphate + H(+) [RHEA:23372]
Member: UDP-N-acetylmuramoyl-L-alanyl-D-glutamate--2,6-diaminopimelate ligase (EC 6.3.2.13). Genes: murE (BFG57_10810, A0A1E5LIN9)
  UDP-N-acetyl-alpha-D-muramoyl-L-alanyl-D-glutamate + meso-2,6-diaminopimelate + ATP = UDP-N-acetyl-alpha-D-muramoyl-L-alanyl-gamma-D-glutamyl-meso-2,6-diaminopimelate + ADP + phosphate + H(+) [RHEA:23676]
Member: phospho-N-acetylmuramoyl-pentapeptide-transferase (EC 2.7.8.13). Genes: mraY (BFG57_05995, A0A1E5LAP0)
  UDP-N-acetyl-alpha-D-muramoyl-L-alanyl-gamma-D-glutamyl-meso-2,6-diaminopimeloyl-D-alanyl-D-alanine + di-trans,octa-cis-undecaprenyl phosphate = di-trans,octa-cis-undecaprenyl diphospho-N-acetyl-alpha-D-muramoyl-L-alanyl-D-glutamyl-meso-2,6-diaminopimeloyl-D-alanyl-D-alanine + UMP [RHEA:28386]
Member: undecaprenyldiphospho-muramoylpentapeptide beta-N-acetylglucosaminyltransferase (EC 2.4.1.227). Genes: murG (BFG57_06010, A0A1E5LAZ5)
  di-trans,octa-cis-undecaprenyl diphospho-N-acetyl-alpha-D-muramoyl-L-alanyl-D-glutamyl-meso-2,6-diaminopimeloyl-D-alanyl-D-alanine + UDP-N-acetyl-alpha-D-glucosamine = di-trans,octa-cis-undecaprenyl diphospho-[N-acetyl-alpha-D-glucosaminyl-(1->4)]-N-acetyl-alpha-D-muramoyl-L-alanyl-D-glutamyl-meso-2,6-diaminopimeloyl-D-alanyl-D-alanine + UDP + H(+) [RHEA:31227]
Other members. Genes: BFG57_05490 (A0A1E5LB58), BFG57_17615 (A0A1E5LD07), BFG57_14690 (A0A1E5LFQ3), BFG57_00985 (A0A1E5LHM5), BFG57_10800 (A0A1E5LIP4), BFG57_10805 (A0A1E5LIR6), amj (BFG57_09290, A0A1E5LJJ2)
